Organism: Streptococcus ferus. Proteins placed by automatic annotation (unreviewed entries).

Sub-pathway: isocitrate from oxaloacetate
Step 1 of 2: citrate synthase (unknown stereospecificity) (EC 2.3.3.16); citrate (Si)-synthase (EC 2.3.3.1). Genes: citZ (NCTC12278_00592, A0A2X3VEF0)
  oxaloacetate + acetyl-CoA + H2O = citrate + CoA + H(+) [RHEA:16845]
Step 2 of 2: aconitate hydratase (EC 4.2.1.3). Genes: acnA (NCTC12278_00591, A0A2X3XZF0)
  citrate = D-threo-isocitrate [RHEA:10336]

Pathway: tricarboxylic acid cycle (carbohydrate metabolism) in Streptococcus ferus.
